MapMan bin: Lipid metabolism > fatty acid biosynthesis > citrate shuttle > MPC pyruvate carrier complex > component MPC2
Species: Solanum tuberosum
Database: MapMan bin assignment (PLAZA 5.0)
Identifier: 5.1.1.5.2
Parent bin: Lipid metabolism > fatty acid biosynthesis > citrate shuttle > MPC pyruvate carrier complex

Genes assigned to this bin (1):
- LOC102602398 (mitochondrial pyruvate carrier 4)
